MapMan bin: Cell cycle organisation > cytokinesis > phragmoplast disassembly > NACK-PQR signalling pathway > MAP-kinase (NRK/MPK)
Species: Trochodendron aralioides
Database: MapMan bin assignment (PLAZA 5.0)
Identifier: 13.4.4.1.4
Parent bin: Cell cycle organisation > cytokinesis > phragmoplast disassembly > NACK-PQR signalling pathway

Genes assigned to this bin (7):
- TAR365G0912
- TAR369G0840
- TAR375G0914
- TAR623G0110
- TAR623G1527
- TAR629G1276
- TAR636G2959
